L-histidine biosynthesis in Sphingobacterium paramultivorum

Class: Amino-acid biosynthesis. Proteins placed by automatic annotation (unreviewed entries).

Sub-pathway: L-histidine from 5-phospho-alpha-D-ribose 1-diphosphate
Step 1 of 9: ATP phosphoribosyltransferase (EC 2.4.2.17). Genes: hisG (HS960_03255, A0A7G5DYA3)
  1-(5-phospho-beta-D-ribosyl)-ATP + diphosphate = 5-phospho-alpha-D-ribose 1-diphosphate + ATP [RHEA:18473]
Step 3 of 9: phosphoribosyl-AMP cyclohydrolase (EC 3.5.4.19); phosphoribosyl-ATP diphosphatase (EC 3.6.1.31). Genes: hisI (HS960_17475, A0A7G5E5R0)
  1-(5-phospho-beta-D-ribosyl)-5'-AMP + H2O = 1-(5-phospho-beta-D-ribosyl)-5-[(5-phospho-beta-D-ribosylamino)methylideneamino]imidazole-4-carboxamide [RHEA:20049]
  1-(5-phospho-beta-D-ribosyl)-ATP + H2O = 1-(5-phospho-beta-D-ribosyl)-5'-AMP + diphosphate + H(+) [RHEA:22828]
Step 4 of 9: 1-(5-phosphoribosyl)-5-[(5-phosphoribosylamino)methylideneamino]imidazole-4-carboxamide isomerase (EC 5.3.1.16). Genes: hisA (HS960_17485, A0A7G5E5R2)
  1-(5-phospho-beta-D-ribosyl)-5-[(5-phospho-beta-D-ribosylamino)methylideneamino]imidazole-4-carboxamide = 5-[(5-phospho-1-deoxy-D-ribulos-1-ylimino)methylamino]-1-(5-phospho-beta-D-ribosyl)imidazole-4-carboxamide [RHEA:15469]
Step 5 of 9: imidazole glycerol-phosphate synthase (EC 4.3.2.10). Genes: hisF (HS960_17480, A0A7G5E5R1)
  5-[(5-phospho-1-deoxy-D-ribulos-1-ylimino)methylamino]-1-(5-phospho-beta-D-ribosyl)imidazole-4-carboxamide + L-glutamine = D-erythro-1-(imidazol-4-yl)glycerol 3-phosphate + 5-amino-1-(5-phospho-beta-D-ribosyl)imidazole-4-carboxamide + L-glutamate + H(+) [RHEA:24793]
Step 5 of 9: imidazole glycerol-phosphate synthase (EC 4.3.2.10); glutaminase (EC 3.5.1.2). Genes: hisH (HS960_17490, A0A7G5E5R3)
  5-[(5-phospho-1-deoxy-D-ribulos-1-ylimino)methylamino]-1-(5-phospho-beta-D-ribosyl)imidazole-4-carboxamide + L-glutamine = D-erythro-1-(imidazol-4-yl)glycerol 3-phosphate + 5-amino-1-(5-phospho-beta-D-ribosyl)imidazole-4-carboxamide + L-glutamate + H(+) [RHEA:24793]
  L-glutamine + H2O = L-glutamate + NH4(+) [RHEA:15889]
Step 6 of 9: imidazoleglycerol-phosphate dehydratase (EC 4.2.1.19); histidinol-phosphatase (EC 3.1.3.15). Genes: hisB (HS960_17495, A0A7G5E5R4)
  D-erythro-1-(imidazol-4-yl)glycerol 3-phosphate = 3-(imidazol-4-yl)-2-oxopropyl phosphate + H2O [RHEA:11040]
  L-histidinol phosphate + H2O = L-histidinol + phosphate [RHEA:14465]
Step 7 of 9: histidinol-phosphate transaminase (EC 2.6.1.9). Genes: hisC (HS960_17500, A0A7G5E5R5)
  L-histidinol phosphate + 2-oxoglutarate = 3-(imidazol-4-yl)-2-oxopropyl phosphate + L-glutamate [RHEA:23744]
Step 9 of 9: histidinol dehydrogenase (EC 1.1.1.23). Genes: hisD (HS960_03250, A0A7G5DYA2)
  L-histidinol + 2 NAD(+) + H2O = L-histidine + 2 NADH + 3 H(+) [RHEA:20641]
